MapMan bin: RNA processing > mRNA silencing > miRNA pathway > miRNA recruiting factor (AGO1/AGO10)
Species: Quercus lobata
Database: MapMan bin assignment (PLAZA 5.0)
Identifier: 16.9.2.7
Parent bin: RNA processing > mRNA silencing > miRNA pathway

Genes assigned to this bin (3):
- LOC115993931 (protein argonaute 10)
- LOC115977000 (protein argonaute PNH1-like)
- AGO1 (Stabilizer of iron transporter SufD / Polynucleotidyl transferase)
